Organism: Halobacteriovorax marinus SJ. Proteins placed by automatic annotation (unreviewed entries).

Sub-pathway: S-methyl-5-thio-alpha-D-ribose 1-phosphate from S-methyl-5'-thioadenosine (phosphorylase route)
Step 1 of 1: S-methyl-5'-thioadenosine phosphorylase (EC 2.4.2.28). Genes: mtnP (BMS_0056, E1X241)
  S-methyl-5'-thioadenosine + phosphate = 5-(methylsulfanyl)-alpha-D-ribose 1-phosphate + adenine [RHEA:11852]

Pathway: L-methionine biosynthesis via salvage pathway (amino-acid biosynthesis) in Halobacteriovorax marinus SJ.
